# Breast cancer - Lemur catta (Ring-tailed lemur)
KEGG pathway lcat05224
Organism: Lemur catta (Ring-tailed lemur) (Eukaryotes > Animals > Mammals > Primates)
The steps and any description are KEGG's general ones. This genome's genes are matched to them by orthology.
Class: Human Diseases > Cancer: specific types

Breast cancer is the leading cause of cancer death among women worldwide. The vast majority of breast cancers are carcinomas that originate from cells lining the milk-forming ducts of the mammary gland. The molecular subtypes of breast cancer, which are based on the presence or absence of hormone receptors (estrogen and progesterone subtypes) and human epidermal growth factor receptor-2 (HER2), include: hormone receptor positive and HER2 negative (luminal A subtype), hormone receptor positive and HER2 positive (luminal B subtype), hormone receptor negative and HER2 positive (HER2 positive), and hormone receptor negative and HER2 negative (basal-like or triple-negative breast cancers (TNBCs)). Hormone receptor positive breast cancers are largely driven by the estrogen/ER pathway. In HER2 positive breast tumours, HER2 activates the PI3K/AKT and the RAS/RAF/MAPK pathways, and stimulate cell growth, survival and differentiation. In patients suffering from TNBC, the deregulation of various signalling pathways (Notch and Wnt/beta-catenin), EGFR protein have been confirmed. In the case of breast cancer only 8% of all cancers are hereditary, a phenomenon linked to genetic changes in BRCA1 or BRCA2. Somatic mutations in only three genes (TP53, PIK3CA and GATA3) occurred at >10% incidence across all breast cancers.

## Interactions and regulation (reference wiring, genes placed by orthology)
Key: -> activation, -| inhibition, => induced expression, =| repressed expression, --- binding, -+- dissociation, ..> indirect effect, -/- lost interaction, ... state change.
Estradiol-17beta --- the complex of NCOA1/NCOA3 + FOS/JUN/SP1 + ESR1/ESR2
ESR1/ESR2 => CCND1; MYC
Estradiol-17beta --- ESR1/ESR2
Progesterone --- PGR
Estradiol-17beta --- the complex of NCOA1/NCOA3 + ESR1/ESR2
Progesterone --- the complex of PGR + NCOA1/NCOA3
FGF1 group (FGF1, FGF2, FGF7, FGF20, FGF17, FGF5, FGF22, FGF18, FGF6, FGF4, FGF3, FGF10, FGF9, FGF8, FGF19, FGF21, FGF23) -> FGFR1
FGFR1 -> SHC1 group (SHC1, SHC2, SHC3, SHC4); PIK3CB group (PIK3CB, PIK3CA, PIK3CD, PIK3R2, PIK3R1, 123634187 [PIK3R1_2_3])
SHC1 group -> GRB2
GRB2 -> SOS1/SOS2
SOS1/SOS2 -> HRAS/KRAS/NRAS
HRAS/KRAS/NRAS -> ARAF/BRAF/RAF1
ARAF/BRAF/RAF1 -> MAP2K1/MAP2K2 (phosphorylation)
MAP2K1/MAP2K2 -> MAPK1/MAPK3 (phosphorylation)
PIK3CB group -> Phosphatidylinositol-3,4,5-trisphosphate
Phosphatidylinositol-3,4,5-trisphosphate -> AKT2/AKT3/AKT1
AKT2/AKT3/AKT1 -> MTOR (indirect effect)
MTOR -> RPS6KB1/RPS6KB2
ERBB2 -> SHC1 group; PIK3CB group
PTEN -| Phosphatidylinositol-3,4,5-trisphosphate (dephosphorylation)
PGR => WNT1/WNT4; TNFSF11
IGF1 -> IGF1R
IGF1R -> SHC1 group; PIK3CB group
EGF -> EGFR
EGFR -> SHC1 group; PIK3CB group
TP53 -/- CDKN1A; GADD45B/GADD45A/GADD45G; BAX; BAK1; DDB2; POLK
the complex of CDK4/CDK6 + CCND1 phosphorylates RB1
RB1 -+- E2F1/E2F2/E2F3
JAG1/JAG2 -> NOTCH1 group (NOTCH1, NOTCH2, NOTCH3, NOTCH4)
NOTCH1 group => ERBB2; HES1/HES5; HEY2/HEYL/HEY1; FLT4
HES1/HES5 => CCND1; CDKN1A; MYC; NFKB2; ERBB2
HEY2/HEYL/HEY1 => CCND1; CDKN1A; MYC; NFKB2; ERBB2
KIT -> SHC1 group; PIK3CB group
DLL3/DLL4/DLL1 -> NOTCH1 group
WNT2B group (WNT2B, WNT2, WNT3, WNT3A, WNT4, WNT5A, WNT5B, WNT6, WNT7A, WNT7B, WNT8A, WNT8B, WNT9B, WNT9A, WNT10B, WNT10A, WNT11, WNT16, WNT1) -> the complex of LRP6/LRP5 + FZD7 group (FZD7, FZD1, FZD2, FZD3, FZD4, FZD8, FZD5, FZD6, FZD10, FZD9)
FZD7 group -> DVL3/DVL1/DVL2
DVL3/DVL1/DVL2 -| GSK3B
GSK3B -| CTNNB1 (phosphorylation)
GSK3B --- AXIN1/AXIN2
AXIN1/AXIN2 --- APC2/APC
CTNNB1 --- CSNK1A1/CSNK1A1L
CTNNB1 -> TCF7 group (TCF7, TCF7L1, TCF7L2, LEF1)
TCF7 group => MYC; CCND1
FRAT1/FRAT2 --- DVL3/DVL1/DVL2

## Genes
WNT2B (123635043): protein Wnt-2b isoform X1 [K00182]
WNT2 (123647773): protein Wnt-2 [K00182]
WNT3 (123620561): proto-oncogene Wnt-3 [K00312]
WNT3A (123648839): protein Wnt-3a [K00312]
WNT4 (123635867): protein Wnt-4 isoform X1 [K00408]
WNT5A (123623346): protein Wnt-5a isoform X1 [K00444]
WNT5B (123640194): protein Wnt-5b isoform X1 [K00444]
WNT6 (123643997): protein Wnt-6 [K00445]
WNT7A (123638759): protein Wnt-7a [K00572]
WNT7B (123639216): protein Wnt-7b [K00572]
WNT8A (123637811): protein Wnt-8a [K00714]
WNT8B (123650129): protein Wnt-8b [K00714]
PIK3CB (123629856): phosphatidylinositol 4,5-bisphosphate 3-kinase catalytic subunit beta isoform isoform X1 [K00922; EC 2.7.1.153]
PIK3CA (123630278): phosphatidylinositol 4,5-bisphosphate 3-kinase catalytic subunit alpha isoform [K00922; EC 2.7.1.153]
PIK3CD (123634506): phosphatidylinositol 4,5-bisphosphate 3-kinase catalytic subunit delta isoform [K00922; EC 2.7.1.153]
WNT9B (123621197): protein Wnt-9b [K01064]
WNT9A (123648838): protein Wnt-9a [K01064]
PTEN (123650328): phosphatidylinositol 3,4,5-trisphosphate 3-phosphatase and dual-specificity protein phosphatase PTEN [K01110; EC 3.1.3.16, 3.1.3.48, 3.1.3.67]
WNT10B (123640435): protein Wnt-10b [K01357]
WNT10A (123643996): protein Wnt-10a [K01357]
WNT11 (123642322): protein Wnt-11 [K01384]
WNT16 (123647095): protein Wnt-16 [K01558]
APC2 (123632363): adenomatous polyposis coli protein 2 isoform X1 [K02085]
APC (123648419): adenomatous polyposis coli protein [K02085]
CDK4 (123639589): cyclin-dependent kinase 4 [K02089; EC 2.7.11.22]
CDK6 (123647595): cyclin-dependent kinase 6 isoform X1 [K02091; EC 2.7.11.22]
CTNNB1 (123623521): catenin beta-1 [K02105]
AXIN1 (123631377): axin-1 isoform X1 [K02157]
BAX (123623846): apoptosis regulator BAX isoform X1 [K02159]
FZD2 (123621033): frizzled-2 [K02235]
FZD3 (123626527): frizzled-3 isoform X1 [K02329]
DVL3 (123630321): segment polarity protein dishevelled homolog DVL-3 isoform X1 [K02353]
DVL1 (123636020): segment polarity protein dishevelled homolog DVL-1 isoform X1 [K02353]
DVL2 (123650852): segment polarity protein dishevelled homolog DVL-2 isoform X1 [K02353]
FZD4 (123642245): frizzled-4 isoform X1 [K02354]
FZD8 (123626431): frizzled-8 [K02375]
FZD5 (123644069): frizzled-5 [K02375]
FZD6 (123645228): frizzled-6 isoform X1 [K02376]
FZD7 (123643881): frizzled-7 [K02432]
FZD1 (123647303): frizzled-1 [K02432]
NOTCH1 (123646691): Notch 1 [K02599]
TCF7 (123637773): transcription factor 7 isoform X1 [K02620]
123634187: phosphatidylinositol 3-kinase regulatory subunit gamma [K02649]
PIK3R2 (123639706): phosphatidylinositol 3-kinase regulatory subunit beta [K02649]
PIK3R1 (123648578): phosphatidylinositol 3-kinase regulatory subunit alpha isoform X1 [K02649]
HRAS (123642937): GTPase HRas isoform X1 [K02833]
FZD10 (123625765): frizzled-10 [K02842]
FZD9 (123632607): frizzled-9 [K02842]
LRP6 (123639999): low-density lipoprotein receptor-related protein 6 [K03068]
LRP5 (123642816): low-density lipoprotein receptor-related protein 5 [K03068]
FRAT1 (123650181): proto-oncogene FRAT1 [K03069]
GSK3B (123630505): glycogen synthase kinase-3 beta isoform X1 [K03083; EC 2.7.11.26]
FRAT2 (123650180): GSK-3-binding protein FRAT2 [K03096]
SOS1 (123636823): son of sevenless homolog 1 isoform X1 [K03099]
SOS2 (123649468): son of sevenless homolog 2 [K03099]
WNT1 (123640434): proto-oncogene Wnt-1 [K03209]
POLK (123648554): DNA polymerase kappa isoform X1 [K03511; EC 2.7.7.7]
EGF (123627755): pro-epidermal growth factor isoform X1 [K04357]
FGF7 (123622454): fibroblast growth factor 7 [K04358]
FGF20 (123626358): fibroblast growth factor 20 [K04358]
FGF17 (123626704): fibroblast growth factor 17 [K04358]
FGF5 (123627370): fibroblast growth factor 5 isoform X1 [K04358]
FGF22 (123632208): fibroblast growth factor 22 [K04358]
FGF18 (123637964): fibroblast growth factor 18 [K04358]
FGF6 (123640719): fibroblast growth factor 6 [K04358]
FGF4 (123641892): fibroblast growth factor 4 [K04358]
FGF3 (123642170): fibroblast growth factor 3 [K04358]
FGF10 (123648417): fibroblast growth factor 10 [K04358]
FGF9 (123649197): fibroblast growth factor 9 [K04358]
FGF8 (123650103): fibroblast growth factor 8 isoform X1 [K04358]
EGFR (123647442): epidermal growth factor receptor isoform X1 [K04361; EC 2.7.10.1]
FGFR1 (123626670): fibroblast growth factor receptor 1 isoform X1 [K04362; EC 2.7.10.1]
GRB2 (123650792): growth factor receptor-bound protein 2 [K04364]
BRAF (123647642): serine/threonine-protein kinase B-raf isoform X1 [K04365; EC 2.7.11.1]
RAF1 (123638125): RAF proto-oncogene serine/threonine-protein kinase isoform X1 [K04366; EC 2.7.11.1]
MAP2K1 (123631625): dual specificity mitogen-activated protein kinase kinase 1 [K04368; EC 2.7.12.2]
MAP2K2 (123633879): dual specificity mitogen-activated protein kinase kinase 2 [K04369; EC 2.7.12.2]
MAPK1 (123626228): mitogen-activated protein kinase 1 [K04371; EC 2.7.11.24]
MAPK3 (123632778): mitogen-activated protein kinase 3 isoform X1 [K04371; EC 2.7.11.24]
MYC (123644625): myc proto-oncogene protein [K04377]
FOS (123646534): proto-oncogene c-Fos [K04379]
AXIN2 (123621124): axin-2 isoform X1 [K04385]
GADD45B (123633177): growth arrest and DNA damage-inducible protein GADD45 beta isoform X1 [K04402]
GADD45A (123635537): growth arrest and DNA damage-inducible protein GADD45 alpha [K04402]
GADD45G (123645865): growth arrest and DNA damage-inducible protein GADD45 gamma [K04402]
JUN (123635592): transcription factor AP-1 [K04448]
TP53 (123650900): cellular tumor antigen p53 [K04451]
AKT2 (123624322): RAC-beta serine/threonine-protein kinase isoform X1 [K04456; EC 2.7.11.1]
AKT3 (123627566): RAC-gamma serine/threonine-protein kinase isoform X1 [K04456; EC 2.7.11.1]
AKT1 (123643797): RAC-alpha serine/threonine-protein kinase [K04456; EC 2.7.11.1]
NFKB2 (123650084): nuclear factor NF-kappa-B p100 subunit isoform X1 [K04469]
TCF7L1 (123637116): transcription factor 7-like 1 isoform X1 [K04490]
TCF7L2 (123649863): transcription factor 7-like 2 isoform X1 [K04491]
LEF1 (123627736): lymphoid enhancer-binding factor 1 isoform X1 [K04492]
CCND1 (123642799): G1/S-specific cyclin-D1 isoform X1 [K04503]
SP1 (123639764): transcription factor Sp1 isoform X1 [K04684]
RPS6KB1 (123620401): ribosomal protein S6 kinase beta-1 isoform X1 [K04688; EC 2.7.11.1]
RPS6KB2 (123642847): ribosomal protein S6 kinase beta-2 isoform X1 [K04688; EC 2.7.11.1]
ERBB2 (123620839): receptor tyrosine-protein kinase erbB-2 isoform X1 [K05083; EC 2.7.10.1]
IGF1R (123645036): insulin-like growth factor 1 receptor isoform X1 [K05087; EC 2.7.10.1]
KIT (123624843): mast/stem cell growth factor receptor Kit isoform X1 [K05091; EC 2.7.10.1]
FLT4 (123621678): vascular endothelial growth factor receptor 3 isoform X1 [K05097; EC 2.7.10.1]
IGF1 (123639374): insulin-like growth factor I isoform X1 [K05459]
TNFSF11 (123648860): tumor necrosis factor ligand superfamily member 11 [K05473]
DLL3 (123624338): delta [K06051]
DLL4 (123626831): delta [K06051]
DLL1 (123633469): delta [K06051]
JAG1 (123622822): protein jagged-1 [K06052]
HES1 (123630402): transcription factor HES-1 [K06054]
HES5 (123634748): transcription factor HES-5 [K06055]
SHC1 (123634038): SHC-transforming protein 1 isoform X1 [K06279]
RB1 (123649357): retinoblastoma-associated protein isoform X1 [K06618]
E2F3 (123638325): transcription factor E2F3 isoform X1 [K06620]
CDKN1A (123632883): cyclin-dependent kinase inhibitor 1 [K06625]
MTOR (123634479): serine/threonine-protein kinase mTOR [K07203; EC 2.7.11.1]
KRAS (123639921): GTPase KRas [K07827]
NRAS (123635081): GTPase NRas [K07828]
ESR1 (123633382): estrogen receptor isoform X1 [K08550]
ESR2 (123648194): estrogen receptor beta isoform X1 [K08551]
PGR (123641934): progesterone receptor isoform X1 [K08556]
BRCA2 (123648995): breast cancer type 2 susceptibility protein [K08775]
ARAF (123628637): serine/threonine-protein kinase A-Raf isoform X1 [K08845; EC 2.7.11.1]
CSNK1A1 (123638083): casein kinase I isoform X1 [K08957; EC 2.7.11.1]
CSNK1A1L (123648868): casein kinase I [K08957; EC 2.7.11.1]
HEY2 (123633232): hairy/enhancer-of-split related with YRPW motif protein 2 [K09091]
HEYL (123635714): hairy/enhancer-of-split related with YRPW motif-like protein [K09091]
HEY1 (123644541): hairy/enhancer-of-split related with YRPW motif protein 1 isoform X1 [K09091]
NCOA1 (123636668): nuclear receptor coactivator 1 isoform X1 [K09101; EC 2.3.1.48]
E2F2 (123634427): transcription factor E2F2 isoform X1 [K09389]
DDB2 (123642672): DNA damage-binding protein 2 isoform X1 [K10140]
BRCA1 (123620994): breast cancer type 1 susceptibility protein isoform X1 [K10605; EC 2.3.2.27]
NCOA3 (123622298): nuclear receptor coactivator 3 isoform X1 [K11256; EC 2.3.1.48]
BAK1 (123632819): bcl-2 homologous antagonist/killer [K14021]
SHC2 (123632067): SHC-transforming protein 2 isoform X1 [K17447]
SHC3 (123645857): SHC-transforming protein 3 [K17448]
SHC4 (123622389): SHC-transforming protein 4 [K17449]
E2F1 (123622430): transcription factor E2F1 isoform X1 [K17454]
FGF1 (123637917): fibroblast growth factor 1 [K18496]
FGF2 (123638827): LOW QUALITY PROTEIN: fibroblast growth factor 2 [K18497]
NOTCH2 (123633857): Notch 2 [K20994]
NOTCH3 (123636831): Notch 3 [K20995]
NOTCH4 (123631785): Notch 4 [K20996]
JAG2 (123643662): jagged-2 [K21635]
FGF23 (123640148): fibroblast growth factor 23 [K22428]
FGF21 (123623856): fibroblast growth factor 21 [K22429]
FGF19 (123642172): fibroblast growth factor 19 [K22603]
